nrp1
Organism: Xenopus tropicalis

Ligands in cell-cell communication lists:
- alcam: listed by ConnectomeDB2025; inferred from the human pair; PMID 31300520
- c3: listed by ConnectomeDB2025; inferred from the human pair; PMID 31572401
- c4a: listed by ConnectomeDB2025; inferred from the human pair; PMID 31572401
- cntn2: listed by ConnectomeDB2025; inferred from the human pair; PMID 22836270
- egf: listed by ConnectomeDB2025; inferred from the human pair; PMID 24556756
- fgf1: listed by ConnectomeDB2025; inferred from the human pair; PMID 15695515
- fgf2: listed by ConnectomeDB2025; inferred from the human pair; PMID 15695515
- fgf4: listed by ConnectomeDB2025; inferred from the human pair; PMID 15695515
- fgf7: listed by ConnectomeDB2025; inferred from the human pair; PMID 15695515
- fgfbp1: listed by ConnectomeDB2025; inferred from the human pair; PMID 15695515
- fgfr1: listed by ConnectomeDB2025; inferred from the human pair; PMID 15695515
- hgf: listed by ConnectomeDB2025; inferred from the human pair; PMID 15695515, 18065694
- l1cam: listed by ConnectomeDB2025; inferred from the human pair; PMID 12456642
- nrp1: listed by ConnectomeDB2025; inferred from the human pair; PMID 15695515
- prnp: listed by ConnectomeDB2025; inferred from the human pair; PMID 15695515
- ptn: listed by ConnectomeDB2025; inferred from the human pair; PMID 26408254
- sema3a: listed by ConnectomeDB2025; inferred from the human pair; PMID 10520994, 15721238, 9331348
- sema3b: listed by ConnectomeDB2025; inferred from the human pair; PMID 10196546
- sema3c: listed by ConnectomeDB2025; inferred from the human pair; PMID 26053665, 26194913, 9331348, 9883722
- sema3d: listed by ConnectomeDB2025; inferred from the human pair; PMID 15456815, 27799363
- sema3f: listed by ConnectomeDB2025; inferred from the human pair; PMID 15802023, 9331348
- sema4a: listed by ConnectomeDB2025; inferred from the human pair; PMID 23913274
- serpinc1: listed by ConnectomeDB2025; inferred from the human pair; PMID 15695515
- vegfa: listed by ConnectomeDB2025; inferred from the human pair; PMID 11986311, 15637071, 15695515, 17222790, 25519242, 9529250
- vegfb: listed by ConnectomeDB2025; inferred from the human pair; PMID 10409677